Organism: Izhakiella australiensis. Proteins placed by automatic annotation (unreviewed entries).

Sub-pathway: glycerone phosphate from L-rhamnose
Step 1 of 3: L-rhamnose isomerase (EC 5.3.1.14). Genes: rhaA (BTJ39_11135, A0A1S8YMV2)
  L-rhamnopyranose = L-rhamnulose [RHEA:23160]
Step 3 of 3: rhamnulose-1-phosphate aldolase (EC 4.1.2.19). Genes: rhaD (BTJ39_11130, A0A1S8YM10)
  L-rhamnulose 1-phosphate = (S)-lactaldehyde + dihydroxyacetone phosphate [RHEA:19689]

Pathway: L-rhamnose degradation (carbohydrate degradation) in Izhakiella australiensis.
